Biosynthesis of unsaturated fatty acids - Devosia polycyclovorans
KEGG pathway dpv01040
Organism: Devosia polycyclovorans (Prokaryotes > Bacteria > Alphaproteobacteria > Devosia)
Genes are placed on KEGG's reference pathway by orthology. The organism may not use every step.
Class: Metabolism > Lipid metabolism

## Reactions
* Palmitoyl-CoA => Hexadecanoic acid. Palmitoyl-CoA + H2O <=> CoA + Hexadecanoic acid (R01274, EC 3.1.2.2, 3.1.2.-). Catalysed by acyl-CoA thioesterase I: ACE4RL_14580; acyl-CoA thioesterase: ACE4RL_08290.
